Phenylalanine, tyrosine and tryptophan biosynthesis - Leuconostoc pseudomesenteroides
KEGG pathway lpse00400
Organism: Leuconostoc pseudomesenteroides (Prokaryotes > Bacteria > Bacilli > Leuconostoc)
Genes are placed on KEGG's reference pathway by orthology. The organism may not use every step.
Class: Metabolism > Amino acid metabolism

Tryptophan biosynthesis, chorismate => tryptophan (module M00023, complete in this genome)
1. Chorismate => Anthranilate. Chorismate + Ammonia <=> Anthranilate + Pyruvate + H2O (R00985, EC 4.1.3.27). Catalysed by anthranilate synthase component I: trpE (FGL85_07855); anthranilate synthase component II: FGL85_07850. Alternatively: Chorismate + L-Glutamine <=> Anthranilate + Pyruvate + L-Glutamate (R00986, EC 4.1.3.27). Catalysed by anthranilate synthase component I: trpE; anthranilate synthase component II: FGL85_07850.
2. Anthranilate <=> N-(5-Phospho-D-ribosyl)anthranilate. N-(5-Phospho-D-ribosyl)anthranilate + Diphosphate <=> Anthranilate + 5-Phospho-alpha-D-ribose 1-diphosphate (R01073, EC 2.4.2.18). Catalysed by anthranilate phosphoribosyltransferase: trpD (FGL85_07875).
3. N-(5-Phospho-D-ribosyl)anthranilate <=> 1-(2-Carboxyphenylamino)-1-deoxy-D-ribulose 5-phosphate (R03509, EC 5.3.1.24). Catalysed by phosphoribosylanthranilate isomerase: FGL85_07865.
4. 1-(2-Carboxyphenylamino)-1-deoxy-D-ribulose 5-phosphate <=> Indoleglycerol phosphate. 1-(2-Carboxyphenylamino)-1-deoxy-D-ribulose 5-phosphate <=> Indoleglycerol phosphate + CO2 + H2O (R03508, EC 4.1.1.48). Catalysed by indole-3-glycerol phosphate synthase: trpC (FGL85_07870).
5. Indoleglycerol phosphate <=> L-Tryptophan. L-Serine + Indoleglycerol phosphate <=> L-Tryptophan + D-Glyceraldehyde 3-phosphate + H2O (R02722, EC 4.2.1.20). Catalysed by tryptophan synthase alpha chain: FGL85_07860; tryptophan synthase beta chain: trpB (FGL85_07880).

Shikimate pathway, phosphoenolpyruvate + erythrose-4P => chorismate (module M00022, partly present)
1. Phosphoenolpyruvate + D-Erythrose 4-phosphate => 2-Dehydro-3-deoxy-D-arabino-heptonate 7-phosphate. Phosphoenolpyruvate + D-Erythrose 4-phosphate + H2O <=> 2-Dehydro-3-deoxy-D-arabino-heptonate 7-phosphate + Orthophosphate (R01826, EC 2.5.1.54). Catalysed by 3-deoxy-7-phosphoheptulonate synthase: aroF (FGL85_06550).
2. 2-Dehydro-3-deoxy-D-arabino-heptonate 7-phosphate => 3-Dehydroquinate. 2-Dehydro-3-deoxy-D-arabino-heptonate 7-phosphate <=> 3-Dehydroquinate + Orthophosphate (R03083, EC 4.2.3.4). Catalysed by 3-dehydroquinate synthase: aroB (FGL85_06555).
3. 3-Dehydroquinate <=> 3-Dehydroshikimate. 3-Dehydroquinate <=> 3-Dehydroshikimate + H2O (R03084, EC 4.2.1.10). Catalysed by 3-dehydroquinate dehydratase I: aroD (FGL85_06585).
4. 3-Dehydroshikimate <=> Shikimate. Reaction R02413. No gene is listed for this step.
5. Shikimate => Shikimate 3-phosphate. ATP + Shikimate <=> ADP + Shikimate 3-phosphate (R02412, EC 2.7.1.71). Catalysed by shikimate kinase: FGL85_06575.
6. Shikimate 3-phosphate <=> 5-O-(1-Carboxyvinyl)-3-phosphoshikimate. Phosphoenolpyruvate + Shikimate 3-phosphate <=> Orthophosphate + 5-O-(1-Carboxyvinyl)-3-phosphoshikimate (R03460, EC 2.5.1.19). Catalysed by 3-phosphoshikimate 1-carboxyvinyltransferase: aroA (FGL85_06565).
7. 5-O-(1-Carboxyvinyl)-3-phosphoshikimate => Chorismate. 5-O-(1-Carboxyvinyl)-3-phosphoshikimate <=> Chorismate + Orthophosphate (R01714, EC 4.2.3.5). Catalysed by chorismate synthase: aroC (FGL85_06560).

Further reactions
* Phenylpyruvate <=> L-Phenylalanine. L-Phenylalanine + 2-Oxoglutarate <=> Phenylpyruvate + L-Glutamate (R00694, EC 2.6.1.9). Catalysed by histidinol-phosphate aminotransferase: hisC (FGL85_10250).
* Prephenate <=> 3-(4-Hydroxyphenyl)pyruvate. Prephenate + NAD+ <=> 3-(4-Hydroxyphenyl)pyruvate + CO2 + NADH + H+ (R01728, EC 1.3.1.12). Catalysed by prephenate dehydrogenase: FGL85_06570.
* 3-(4-Hydroxyphenyl)pyruvate <=> L-Tyrosine. L-Tyrosine + 2-Oxoglutarate <=> 3-(4-Hydroxyphenyl)pyruvate + L-Glutamate (R00734, EC 2.6.1.9). Catalysed by histidinol-phosphate aminotransferase: hisC.
* Indoleglycerol phosphate <=> Indole. Indoleglycerol phosphate <=> Indole + D-Glyceraldehyde 3-phosphate (R02340, EC 4.2.1.20). Catalysed by tryptophan synthase alpha chain: FGL85_07860; tryptophan synthase beta chain: trpB.
* Indole => L-Tryptophan. L-Serine + Indole <=> L-Tryptophan + H2O (R00674, EC 4.2.1.20). Catalysed by tryptophan synthase alpha chain: FGL85_07860; tryptophan synthase beta chain: trpB.

Modules complete in this genome
* Tryptophan biosynthesis, chorismate => tryptophan (M00023)
